# Butanoate metabolism - Prevotella dentalis
KEGG pathway pdt00650
Organism: Prevotella dentalis (Prokaryotes > Bacteria > Bacteroidota > Prevotella)
Projected from a reference pathway through KEGG orthologs, so not all of it need apply to this organism.
Class: Metabolism > Carbohydrate metabolism

Reactions:
* Succinate <=> Fumarate. Quinone + Succinate <=> Hydroquinone + Fumarate (R02164, EC 1.3.5.1). Catalysed by succinate dehydrogenase flavoprotein subunit: Prede_1464; succinate dehydrogenase iron-sulfur subunit: Prede_1465; succinate dehydrogenase cytochrome b subunit: Prede_1463.
* Pyruvate => Acetyl-CoA. Acetyl-CoA + Formate <=> CoA + Pyruvate (R00212, EC 2.3.1.54). Catalysed by formate C-acetyltransferase: Prede_2033.
* Pyruvate => (S)-2-Acetolactate. (S)-2-Acetolactate + CO2 <=> 2 Pyruvate (R00226, EC 2.2.1.6). Catalysed by acetolactate synthase I/II/III large subunit: Prede_0816; acetolactate synthase I/III small subunit: Prede_0815.
* Pyruvate => Acetyl-CoA. 2 Reduced ferredoxin + Acetyl-CoA + CO2 + 2 H+ <=> 2 Oxidized ferredoxin + Pyruvate + CoA (R01196, EC 1.2.7.1, 1.2.7.11). Catalysed by 2-oxoglutarate/2-oxoacid ferredoxin oxidoreductase subunit alpha: Prede_1278; 2-oxoglutarate/2-oxoacid ferredoxin oxidoreductase subunit beta: Prede_1279; pyruvate-ferredoxin/flavodoxin oxidoreductase: Prede_0807.
* Glutaconyl-1-CoA => Crotonoyl-CoA. Glutaconyl-1-CoA <=> Crotonoyl-CoA + CO2 (R03028, EC 1.3.8.6, 7.2.4.5). Catalysed by glutaconyl-CoA/methylmalonyl-CoA decarboxylase subunit gamma: Prede_1527.
